A KEGG organism pathway
Organism: Ostrinia nubilalis (European corn borer) (Eukaryotes > Animals > Insects > Lepidoptera)
Derived from the reference map by orthology, which does not show that the pathway is active here.

## Reaction sequence 1
1) 1-Phosphatidyl-D-myo-inositol => 1-Phosphatidyl-1D-myo-inositol 4-phosphate. ATP + 1-Phosphatidyl-D-myo-inositol <=> ADP + 1-Phosphatidyl-1D-myo-inositol 4-phosphate (R03361, EC 2.7.1.67). Catalysed by phosphatidylinositol 4-kinase A: Pi4KIIIalpha (135082442); phosphatidylinositol 4-kinase type 2: Pi4KIIalpha (135081648); phosphatidylinositol 4-kinase B: fwd (135073988).
2) 1-Phosphatidyl-1D-myo-inositol 4-phosphate => 1-Phosphatidyl-D-myo-inositol 4,5-bisphosphate. ATP + 1-Phosphatidyl-1D-myo-inositol 4-phosphate <=> ADP + 1-Phosphatidyl-D-myo-inositol 4,5-bisphosphate (R03469, EC 2.7.1.68). Catalysed by 1-phosphatidylinositol-4-phosphate 5-kinase: PIP5K59B (135084746).
3) 1-Phosphatidyl-D-myo-inositol 4,5-bisphosphate => D-myo-Inositol 1,4,5-trisphosphate. 1-Phosphatidyl-D-myo-inositol 4,5-bisphosphate + H2O <=> D-myo-Inositol 1,4,5-trisphosphate + 1,2-Diacyl-sn-glycerol (R03435, EC 3.1.4.11). Catalysed by phosphatidylinositol phospholipase C, gamma-1: sl (135086953); phosphatidylinositol phospholipase C, beta: Plc21C (135072787), norpA (135078112); phosphatidylinositol phospholipase C, epsilon: 135085891.
4) D-myo-Inositol 1,4,5-trisphosphate => 1D-myo-Inositol 1,3,4,5-tetrakisphosphate. ATP + D-myo-Inositol 1,4,5-trisphosphate <=> ADP + 1D-myo-Inositol 1,3,4,5-tetrakisphosphate (R03433, EC 2.7.1.127). Catalysed by 1D-myo-inositol-triphosphate 3-kinase: IP3K1 (135071908), IP3K2 (135078190).

## Reaction sequence 2 (genes listed for only part of it)
1) 1D-myo-Inositol 1,3,4,5-tetrakisphosphate => 1D-myo-Inositol 1,3,4-trisphosphate. 1D-myo-Inositol 1,3,4,5-tetrakisphosphate + H2O <=> 1D-myo-Inositol 1,3,4-trisphosphate + Orthophosphate (R03430, EC 3.1.3.56). Catalysed by inositol polyphosphate 5-phosphatase INPP5A: 5PtaseI (135083635); inositol polyphosphate 5-phosphatase INPP5J/K: 135075416.
2) 1D-myo-Inositol 1,3,4-trisphosphate => D-myo-Inositol 3,4-bisphosphate. 1D-myo-Inositol 1,3,4-trisphosphate + H2O <=> D-myo-Inositol 3,4-bisphosphate + Orthophosphate (R03427, EC 3.1.3.57). Catalysed by inositol polyphosphate 1-phosphatase: Ipp (135073868).
3) D-myo-Inositol 3,4-bisphosphate => 1D-myo-Inositol 3-phosphate. Reaction R04372. No gene is listed for this step.
4) 1D-myo-Inositol 3-phosphate => myo-Inositol. 1D-myo-Inositol 3-phosphate + H2O <=> myo-Inositol + Orthophosphate (R01187, EC 3.1.3.25). Catalysed by myo-inositol-1(or 4)-monophosphatase: 135074367.

## Reaction sequence 3 (genes listed for only part of it)
1) 1D-myo-Inositol 1,3,4-trisphosphate => 1D-myo-Inositol 1,3,4,6-tetrakisphosphate. ATP + 1D-myo-Inositol 1,3,4-trisphosphate <=> ADP + 1D-myo-Inositol 1,3,4,6-tetrakisphosphate (R03429, EC 2.7.1.159). Catalysed by inositol-1,3,4-trisphosphate 5/6-kinase / inositol-tetrakisphosphate 1-kinase: 135078234.
2) 1D-myo-Inositol 1,3,4,6-tetrakisphosphate => 1D-myo-Inositol 1,3,4,5,6-pentakisphosphate. ATP + 1D-myo-Inositol 1,3,4,6-tetrakisphosphate <=> ADP + 1D-myo-Inositol 1,3,4,5,6-pentakisphosphate (R03478, EC 2.7.1.140). Catalysed by inositol-polyphosphate multikinase: Ipk2 (135078669).
3) 1D-myo-Inositol 1,3,4,5,6-pentakisphosphate => Phytic acid. Reaction R05202. No gene is listed for this step.

## Further reactions
1-Phosphatidyl-D-myo-inositol => Inositol 1-phosphate. 1-Phosphatidyl-D-myo-inositol + H2O <=> Inositol 1-phosphate + 1,2-Diacyl-sn-glycerol (R03332, EC 3.1.4.11). Catalysed by phosphatidylinositol phospholipase C, gamma-1: sl; phosphatidylinositol phospholipase C, beta: Plc21C, norpA; phosphatidylinositol phospholipase C, epsilon: 135085891.
Inositol 1-phosphate => myo-Inositol. Inositol 1-phosphate + H2O <=> myo-Inositol + Orthophosphate (R01185, EC 3.1.3.25). Catalysed by myo-inositol-1(or 4)-monophosphatase: 135074367.
3-Oxopropanoate => Acetyl-CoA. 3-Oxopropanoate + CoA + NAD+ <=> Acetyl-CoA + CO2 + NADH + H+ (R00705, EC 1.2.1.18, 1.2.1.27). Catalysed by malonate-semialdehyde dehydrogenase (acetylating) / methylmalonate-semialdehyde dehydrogenase: 135078086.
3-Oxopropanoate => Acetyl-CoA. 3-Oxopropanoate + CoA + NADP+ <=> Acetyl-CoA + CO2 + NADPH + H+ (R00706, EC 1.2.1.18). Catalysed by malonate-semialdehyde dehydrogenase (acetylating) / methylmalonate-semialdehyde dehydrogenase: 135078086.
Glycerone phosphate => D-Glyceraldehyde 3-phosphate. D-Glyceraldehyde 3-phosphate <=> Glycerone phosphate (R01015, EC 5.3.1.1). Catalysed by triosephosphate isomerase (TIM): Tpi (135086518).
myo-Inositol => D-Glucuronate. myo-Inositol + Oxygen <=> D-Glucuronate + H2O (R01184, EC 1.13.99.1). Catalysed by inositol oxygenase: 135081969, 135082135.
myo-Inositol => 1-Phosphatidyl-D-myo-inositol. CDP-diacylglycerol + myo-Inositol <=> CMP + 1-Phosphatidyl-D-myo-inositol (R01802, EC 2.7.8.11). Catalysed by CDP-diacylglycerol--inositol 3-phosphatidyltransferase: Pis (135082338).
1-Phosphatidyl-D-myo-inositol => 1-Phosphatidyl-1D-myo-inositol 3-phosphate. ATP + 1-Phosphatidyl-D-myo-inositol <=> ADP + 1-Phosphatidyl-1D-myo-inositol 3-phosphate (R03362, EC 2.7.1.137, 2.7.1.154). Catalysed by phosphatidylinositol 3-kinase: Pi3K59F (135079205); phosphatidylinositol-4-phosphate 3-kinase: Pi3K68D (135073502).
1-Phosphatidyl-1D-myo-inositol 3-phosphate => 1-Phosphatidyl-D-myo-inositol. 1-Phosphatidyl-1D-myo-inositol 3-phosphate + H2O <=> 1-Phosphatidyl-D-myo-inositol + Orthophosphate (R03363, EC 3.1.3.67). Catalysed by phosphatidylinositol-3,4,5-trisphosphate 3-phosphatase and dual-specificity protein phosphatase PTEN: Pten (135078993).
Phosphatidylinositol-3,4,5-trisphosphate => 1-Phosphatidyl-D-myo-inositol 4,5-bisphosphate. Phosphatidylinositol-3,4,5-trisphosphate + H2O <=> 1-Phosphatidyl-D-myo-inositol 4,5-bisphosphate + Orthophosphate (R04513, EC 3.1.3.67). Catalysed by phosphatidylinositol-3,4,5-trisphosphate 3-phosphatase and dual-specificity protein phosphatase PTEN: Pten.
1-Phosphatidyl-D-myo-inositol 4,5-bisphosphate => 1-Phosphatidyl-1D-myo-inositol 4-phosphate. 1-Phosphatidyl-D-myo-inositol 4,5-bisphosphate + H2O <=> 1-Phosphatidyl-1D-myo-inositol 4-phosphate + Orthophosphate (R04404, EC 3.1.3.36). Catalysed by inositol polyphosphate 5-phosphatase INPP5B/F: Ocrl (135088081); inositol polyphosphate 5-phosphatase INPP5E: INPP5E (135074962); synaptojanin: Synj (135072443).
1-Phosphatidyl-1D-myo-inositol 4-phosphate => 1-Phosphatidyl-1D-myo-inositol 3,4-bisphosphate. ATP + 1-Phosphatidyl-1D-myo-inositol 4-phosphate <=> ADP + 1-Phosphatidyl-1D-myo-inositol 3,4-bisphosphate (R05795, EC 2.7.1.154). Catalysed by phosphatidylinositol-4-phosphate 3-kinase: Pi3K68D.
1-Phosphatidyl-1D-myo-inositol 3,5-bisphosphate => 1-Phosphatidyl-1D-myo-inositol 5-phosphate. 1-Phosphatidyl-1D-myo-inositol 3,5-bisphosphate + H2O <=> 1-Phosphatidyl-1D-myo-inositol 5-phosphate + Orthophosphate (R10928, EC 3.1.3.95). Catalysed by myotubularin-related protein 1/2: mtm (135081140); myotubularin-related protein 3/4: 135082481; myotubularin-related protein 6/7/8: Mtmr6 (135081063).
1-Phosphatidyl-1D-myo-inositol 5-phosphate => 1-Phosphatidyl-D-myo-inositol 4,5-bisphosphate. ATP + 1-Phosphatidyl-1D-myo-inositol 5-phosphate <=> ADP + 1-Phosphatidyl-D-myo-inositol 4,5-bisphosphate (R05803, EC 2.7.1.149). Catalysed by 1-phosphatidylinositol-5-phosphate 4-kinase: PIP4K (135079267).
1-Phosphatidyl-D-myo-inositol 4,5-bisphosphate => Phosphatidylinositol-3,4,5-trisphosphate. ATP + 1-Phosphatidyl-D-myo-inositol 4,5-bisphosphate <=> ADP + Phosphatidylinositol-3,4,5-trisphosphate (R04545, EC 2.7.1.153). Catalysed by phosphatidylinositol-4,5-bisphosphate 3-kinase catalytic subunit alpha/beta/delta: Pi3K92E (135071685).
Phosphatidylinositol-3,4,5-trisphosphate => 1-Phosphatidyl-1D-myo-inositol 3,4-bisphosphate. Phosphatidylinositol-3,4,5-trisphosphate + H2O <=> 1-Phosphatidyl-1D-myo-inositol 3,4-bisphosphate + Orthophosphate (R09827, EC 3.1.3.36). Catalysed by inositol polyphosphate 5-phosphatase INPP5B/F: Ocrl; inositol polyphosphate 5-phosphatase INPP5E: INPP5E; synaptojanin: Synj.
1-Phosphatidyl-1D-myo-inositol 3,5-bisphosphate => 1-Phosphatidyl-1D-myo-inositol 3-phosphate. 1-Phosphatidyl-1D-myo-inositol 3,5-bisphosphate + H2O <=> 1-Phosphatidyl-1D-myo-inositol 3-phosphate + Orthophosphate (R12124, EC 3.1.3.-). Catalysed by phosphatidylinositol 3,5-bisphosphate 5-phosphatase: FIG4 (135072444).
1-Phosphatidyl-1D-myo-inositol 4-phosphate => 1-Phosphatidyl-D-myo-inositol. 1-Phosphatidyl-1D-myo-inositol 4-phosphate + H2O <=> 1-Phosphatidyl-D-myo-inositol + Orthophosphate (R11680, EC 3.1.3.-). Catalysed by phosphatidylinositol 4-phosphatase: Sac1 (135082620); phosphatidylinositol 4-phosphatase: sp3 (135083734).
D-myo-Inositol 1,4,5-trisphosphate => 1D-myo-Inositol 1,4-bisphosphate. D-myo-Inositol 1,4,5-trisphosphate + H2O <=> 1D-myo-Inositol 1,4-bisphosphate + Orthophosphate (R03394, EC 3.1.3.56). Catalysed by inositol polyphosphate 5-phosphatase INPP5A: 5PtaseI; inositol polyphosphate 5-phosphatase INPP5J/K: 135075416.
1D-myo-Inositol 1,4-bisphosphate => myo-Inositol 4-phosphate. 1D-myo-Inositol 1,4-bisphosphate + H2O <=> myo-Inositol 4-phosphate + Orthophosphate (R03393, EC 3.1.3.57). Catalysed by inositol polyphosphate 1-phosphatase: Ipp.
myo-Inositol 4-phosphate => myo-Inositol. myo-Inositol 4-phosphate + H2O <=> myo-Inositol + Orthophosphate (R01186, EC 3.1.3.25). Catalysed by myo-inositol-1(or 4)-monophosphatase: 135074367.
D-myo-Inositol 1,4,5-trisphosphate => 1D-myo-Inositol 1,4,5,6-tetrakisphosphate. ATP + D-myo-Inositol 1,4,5-trisphosphate <=> ADP + 1D-myo-Inositol 1,4,5,6-tetrakisphosphate (R05800, EC 2.7.1.151). Catalysed by inositol-polyphosphate multikinase: Ipk2.
1D-myo-Inositol 1,4,5,6-tetrakisphosphate => 1D-myo-Inositol 1,3,4,5,6-pentakisphosphate. ATP + 1D-myo-Inositol 1,4,5,6-tetrakisphosphate <=> ADP + 1D-myo-Inositol 1,3,4,5,6-pentakisphosphate (R05801, EC 2.7.1.151). Catalysed by inositol-polyphosphate multikinase: Ipk2.
1D-myo-Inositol 1,3,4,5-tetrakisphosphate => D-myo-Inositol 1,4,5-trisphosphate. 1D-myo-Inositol 1,3,4,5-tetrakisphosphate + H2O <=> D-myo-Inositol 1,4,5-trisphosphate + Orthophosphate (R03434, EC 3.1.3.62). Catalysed by multiple inositol-polyphosphate phosphatase / 2,3-bisphosphoglycerate 3-phosphatase: 135071510, 135072144, 135074686, 135075400, 135075502, 135075503.
1D-myo-Inositol 1,3,4-trisphosphate => 1D-myo-Inositol 1,3,4,5-tetrakisphosphate. ATP + 1D-myo-Inositol 1,3,4-trisphosphate <=> ADP + 1D-myo-Inositol 1,3,4,5-tetrakisphosphate (R03428, EC 2.7.1.159). Catalysed by inositol-1,3,4-trisphosphate 5/6-kinase / inositol-tetrakisphosphate 1-kinase: 135078234.
Phytic acid => 1-Diphosinositol pentakisphosphate. ATP + Phytic acid <=> ADP + 1-Diphosinositol pentakisphosphate (R05799, EC 2.7.4.24). Catalysed by inositol-hexakisphosphate/diphosphoinositol-pentakisphosphate 1-kinase: l(1)G0196 (135071987).
1-Diphosinositol pentakisphosphate => 1D-myo-Inositol 1,5-bis(diphosphate) 2,3,4,6-tetrakisphosphate. ATP + 1-Diphosinositol pentakisphosphate <=> ADP + 1D-myo-Inositol 1,5-bis(diphosphate) 2,3,4,6-tetrakisphosphate (R10548, EC 2.7.4.21). Catalysed by inositol-hexakisphosphate 5-kinase: Ip6k (135075271).
Phytic acid => 5-PP-InsP5. ATP + Phytic acid <=> ADP + 5-PP-InsP5 (R09087, EC 2.7.4.21). Catalysed by inositol-hexakisphosphate 5-kinase: Ip6k.
5-PP-InsP5 => 1D-myo-Inositol 1,5-bis(diphosphate) 2,3,4,6-tetrakisphosphate. ATP + 5-PP-InsP5 <=> ADP + 1D-myo-Inositol 1,5-bis(diphosphate) 2,3,4,6-tetrakisphosphate (R08964, EC 2.7.4.24). Catalysed by inositol-hexakisphosphate/diphosphoinositol-pentakisphosphate 1-kinase: l(1)G0196.
1D-myo-Inositol 3,4,5,6-tetrakisphosphate <=> 1D-myo-Inositol 1,3,4,5,6-pentakisphosphate. ATP + 1D-myo-Inositol 3,4,5,6-tetrakisphosphate <=> ADP + 1D-myo-Inositol 1,3,4,5,6-pentakisphosphate (R03479, EC 2.7.1.134). Catalysed by inositol-1,3,4-trisphosphate 5/6-kinase / inositol-tetrakisphosphate 1-kinase: 135078234.
D-Glucose 6-phosphate <=> 1D-myo-Inositol 3-phosphate (R07324, EC 5.5.1.4). Catalysed by myo-inositol-1-phosphate synthase: Inos (135078738).

This pathway is Inositol phosphate metabolism - Ostrinia nubilalis (European corn borer).
KEGG pathway onu00562
Class: Metabolism > Carbohydrate metabolism

## Modules complete in this genome
Inositol phosphate metabolism, PI=> PIP2 => Ins(1,4,5)P3 => Ins(1,3,4,5)P4 (M00130)
